AGORA2 Cloacibacterium normanense DSM 15886, a genome-scale metabolic model of Cloacibacterium normanense DSM 15886: subsystems with one or two reactions

- 3-hydroxypropanoyl-CoA(4-) <=> Water + acryloyl-CoA(4-) in the cytosol. 3-Hydroxypropionyl-CoA hydro-lyase, encoded by BLT24_RS03540 or BLT24_RS02175.
Subsystem: Carbon fixation pathways in prokaryotes

- 4-nitrophenyl phosphate(2-) + Water => proton + hydrogenphosphate + 4-Hydroxynitrobenzene, p-Nitrophenol in the cytosol. 4-Nitrophenyl phosphate phosphohydrolase (EC 3.1.3.1, 3.1.3.2, 3.1.3.41), encoded by BLT24_RS11865.
Subsystem: Aminobenzoate degradation

- D-ribulose 5-phosphate(2-) <=> D-Arabinose 5-phosphate in the cytosol. arabinose-5-phosphate isomerase (EC 5.3.1.13), encoded by BLT24_RS00780.
Subsystem: Pentose and glucuronate interconversions

- Holocarboxylase (biotin covalent bound to Lys residue of apoC) + ATP + Bicarbonate => ADP + Carboxybiotin-carboxyl-carrier protein + proton + hydrogenphosphate in the cytosol. biotin-carboxyl-carrier-protein:carbon-dioxide ligase (ADP-forming), encoded by unknown gene and BLT24_RS09310 and BLT24_RS05680 and BLT24_RS09305.
Subsystem: Biotin metabolism

- dTTP + D-Glucose 1-phosphate + proton => dTDP-glucose(2-) + Diphosphate in the cytosol. Glucose-1-Phosphate Thymidylyltransferase (EC 2.7.7.24), encoded by BLT24_RS05970 or BLT24_RS01950 or BLT24_RS02085.
- dTDP-glucose(2-) => dTDP-4-dehydro-6-deoxy-alpha-D-glucose(2-) + Water in the cytosol. DTDPglucose 4, 6-Dehydratase (EC 4.2.1.46), encoded by BLT24_RS05980 or BLT24_RS11230.
Subsystem: Nucleotide sugar metabolism

- D-Glucose 1-phosphate + proton + UTP <=> Diphosphate + UDPglucose in the cytosol. UTP-Glucose-1-Phosphate Uridylyltransferase (EC 2.7.7.9), no gene assigned.
- UDPglucose <=> UDP-D-galactose(2-) in the cytosol. UDPglucose 4-Epimerase (EC 5.1.3.2), encoded by BLT24_RS06715 or BLT24_RS00350 or BLT24_RS12780.
Subsystem: Galactose metabolism

- L-Glutamyl-tRNA(Glu) + proton + Nicotinamide adenine dinucleotide phosphate - reduced => L-Glutamate 1-semialdehyde + Nicotinamide adenine dinucleotide phosphate + tRNA (Glu) in the cytosol. glutamyl-tRNA reductase (EC 1.2.1.70), encoded by BLT24_RS11400.
- ATP + L-glutamate + tRNA (Glu) => AMP + L-Glutamyl-tRNA(Glu) + Diphosphate in the cytosol. Glutamyl-tRNA synthetase (EC 6.1.1.17), encoded by BLT24_RS12340.
Subsystem: tRNA Charging

- Coenzyme A + proton + L-malate <=> Acetyl-CoA + glyoxylate + Water in the cytosol. Glyoxylate synthase, reversible (EC 2.3.3.9), encoded by BLT24_RS10725.
- glyoxylate + Water + Nicotinamide adenine dinucleotide => 2 proton + Nicotinamide adenine dinucleotide - reduced + oxalate(2-) in the cytosol. Glyoxylate Oxidase, encoded by BLT24_RS10025 or BLT24_RS08365.
Subsystem: Glyoxylate and dicarboxylate metabolism

- Carbon dioxide + Water <=> proton + Bicarbonate in the cytosol. Carboxylic Acid Dissociation (EC 4.2.1.1), encoded by BLT24_RS05895 or BLT24_RS09150 or BLT24_RS05885 or BLT24_RS05880.
Subsystem: Miscellaneous

- proton + Nitrous oxide + Nicotinamide adenine dinucleotide - reduced => Water + Nitrogen + Nicotinamide adenine dinucleotide in the cytosol. Nitrogen:(NAD) oxidoreductase (N2O-forming) (EC 1.7.2.4), encoded by BLT24_RS07315.
Subsystem: Nitrogen metabolism

- proton + Nicotinamide adenine dinucleotide - reduced + 2 Nitric oxide <=> Water + Nitrous oxide + Nicotinamide adenine dinucleotide in the cytosol. NADH:flavorubredoxin oxidoreductase, reversible (EC 1.7.99.7), encoded by BLT24_RS07660.
Subsystem: Transport, extracellular

- Water + Diphosphate => proton + 2 hydrogenphosphate in the cytosol. Inorganic Diphosphatase (EC 3.6.1.1), encoded by BLT24_RS00590.
Subsystem: Oxidative phosphorylation

- 2 proton [periplasm] + Nicotinamide adenine dinucleotide - reduced [cytosol] + Nicotinamide adenine dinucleotide phosphate [cytosol] => 2 proton [cytosol] + Nicotinamide adenine dinucleotide [cytosol] + Nicotinamide adenine dinucleotide phosphate - reduced [cytosol]. NAD(P) transhydrogenase, periplasmatic (EC 1.6.1.1), no gene assigned.
Subsystem: Drug metabolism

- proton + Nicotinamide adenine dinucleotide phosphate - reduced + Oxidized thioredoxin <=> Nicotinamide adenine dinucleotide phosphate + Reduced thioredoxin in the cytosol. Thioredoxin reductase (EC 1.8.1.9), encoded by BLT24_RS07190 or BLT24_RS10470.
Subsystem: Sulfur metabolism